One subsystem of KBase model GCF_000009965.1, a genome-scale metabolic model of Thermococcus kodakarensis KOD1: 11 reactions and 4 genes.
The model file names no subsystems; reactions are grouped by the subsystem or pathway that their identifiers have in BiGG, VMH, KEGG or MetaCyc, so a group may be only a fragment of its pathway.

- CTP + 2-C-methyl-D-erythritol4-phosphate <=> PPi + 4--cytidine5-diphospho-2-C-methyl-D-erythritol in the cytosol. CTP: 2-C-Methyl-D-erythritol 4-phosphate cytidylyltransferase (EC 2.7.7.60), encoded by TK_RS08580.
- 2 NADPH + 2 H+ + HMG-CoA => 2 NADP + CoA + Mevalonic acid in the cytosol. (R)-Mevalonate:NADP+ oxidoreductase (CoA acylating) (EC 1.1.1.34), no gene assigned.
- ATP + Mevalonic acid <=> ADP + H+ + 5-phosphomevalonate in the cytosol. ATP:(R)-mevalonate 5-phosphotransferase (EC 2.7.1.36), encoded by TK_RS07335.
- ATP + H+ + 5-phosphomevalonate => ADP + 5-diphosphomevalonate in the cytosol. ATP:(R)-5-phosphomevalonate phosphotransferase (EC 2.7.4.2), no gene assigned.
- ATP + 5-diphosphomevalonate => ADP + Phosphate + CO2 + Isopentenyldiphosphate in the cytosol. ATP:(R)-5-diphosphomevalonate carboxy-lyase (adding ATP; isopentenyl-diphosphate-forming) (EC 4.1.1.33), no gene assigned.
- Isopentenyldiphosphate + Farnesyldiphosphate => PPi + H+ + Geranylgeranyl diphosphate in the cytosol. trans,trans-Farnesyl-diphosphate:isopentenyl-diphosphate farnesyltranstransferase (EC 2.5.1.29), encoded by TK_RS07305.
- Isopentenyldiphosphate <=> DMAPP in the cytosol. Isopentenyl-diphosphate delta3-delta2-isomerase (EC 5.3.3.2), encoded by fni.
- Isopentenyldiphosphate + DMAPP => PPi + H+ + Geranyldiphosphate in the cytosol. Dimethylallyl-diphosphate:isopentenyl-diphosphate (EC 2.5.1.1), encoded by TK_RS07305.
- Isopentenyldiphosphate + Geranyldiphosphate => PPi + H+ + Farnesyldiphosphate in the cytosol. Geranyl-diphosphate:isopentenyl-diphosphate geranyltrans-transferase (EC 2.5.1.10), encoded by TK_RS07305.
- 8 Isopentenyldiphosphate + Farnesyldiphosphate => 8 PPi + 8 H+ + Bactoprenyl diphosphate in the cytosol. Undecaprenyl diphosphate synthase (EC 2.5.1.31), no gene assigned.
- 3 Isopentenyldiphosphate + Farnesyldiphosphate => 3 PPi + 3 H+ + all-trans-Hexaprenyl diphosphate in the cytosol. (2E,6E)-farnesyl-diphosphate:isopentenyl-diphosphate farnesyltranstransferase (adding 3 isopentenyl units) (EC 2.5.1.83), no gene assigned.

Genes: TK_RS07305, fni, TK_RS07335, TK_RS08580

Subsystem: Terpenoid backbone biosynthesis